Biotin biosynthesis in Ferroacidibacillus organovorans

Class: Cofactor biosynthesis. Proteins placed by automatic annotation (unreviewed entries).

Sub-pathway: 7,8-diaminononanoate from 8-amino-7-oxononanoate (SAM route)
Step 1 of 1: adenosylmethionine--8-amino-7-oxononanoate transaminase (EC 2.6.1.62). Genes: bioA (ATW55_12635, A0A101XTA4), bioA (B2M26_12350, A0A1V4ER37)
  (8S)-8-amino-7-oxononanoate + S-adenosyl-L-methionine = S-adenosyl-4-methylsulfanyl-2-oxobutanoate + (7R,8S)-7,8-diammoniononanoate [RHEA:16861]

Sub-pathway: biotin from 7,8-diaminononanoate
Step 1 of 2: dethiobiotin synthase (EC 6.3.3.3). Genes: bioD (ATW55_12630, A0A101XT85), bioD (B2M26_12355, A0A162UTE7)
  (7R,8S)-7,8-diammoniononanoate + CO2 + ATP = (4R,5S)-dethiobiotin + ADP + phosphate + 3 H(+) [RHEA:15805]
  (7R,8S)-8-amino-7-(carboxyamino)nonanoate + ATP = (4R,5S)-dethiobiotin + ADP + phosphate + H(+) [RHEA:63684]
Step 2 of 2: biotin synthase (EC 2.8.1.6). Genes: bioB (ATW55_12625, A0A124IWE5), bioB (B2M26_12360, A0A1V4EQP4)
  (4R,5S)-dethiobiotin + (sulfur carrier)-SH + 2 reduced [2Fe-2S]-[ferredoxin] + 2 S-adenosyl-L-methionine = (sulfur carrier)-H + biotin + 2 5'-deoxyadenosine + 2 L-methionine + 2 oxidized [2Fe-2S]-[ferredoxin] [RHEA:22060]

Not placed at a step:
Member: 8-amino-7-oxononanoate synthase (EC 2.3.1.47). Genes: ATW55_10140 (A0A101XNM9), B2M26_09705 (A0A162S1F9)
  6-carboxyhexanoyl-[ACP] + L-alanine + H(+) = (8S)-8-amino-7-oxononanoate + holo-[ACP] + CO2 [RHEA:42288]
